Glycerophospholipid metabolism in Parahoeflea olei

Class: Membrane lipid metabolism. Proteins placed by automatic annotation (unreviewed entries).

Member: glycerol-3-phosphate dehydrogenase [NAD(P)(+)] (EC 1.1.1.94); glycerol-3-phosphate dehydrogenase (NAD(+)) (EC 1.1.1.8). Genes: gpsA (AWJ14_12200, A0A1C1YRC9), gpsA (AWJ14_08770, A0A1C1Z0B4)
  sn-glycerol 3-phosphate + NAD(+) = dihydroxyacetone phosphate + NADH + H(+) [RHEA:11092]
  sn-glycerol 3-phosphate + NADP(+) = dihydroxyacetone phosphate + NADPH + H(+) [RHEA:11096]
